A KEGG organism pathway
Organism: Sphingobium xenophagum (Prokaryotes > Bacteria > Alphaproteobacteria > Sphingobium)
Genes are placed on KEGG's reference pathway by orthology. The organism may not use every step.

Genes
  CJD35_12705: RNA pyrophosphohydrolase [K08311; EC 3.6.1.-]
  CJD35_02350: ribonuclease E/G [K08300; EC 3.1.26.12]
  CJD35_14815: phosphopyruvate hydratase [K01689; EC 4.2.1.11]
  CJD35_00605: ATP-dependent helicase [K11927; EC 5.6.2.7]
  CJD35_10685: ATP-dependent helicase [K05592; EC 5.6.2.7]
  recQ (CJD35_07250): DNA helicase RecQ [K03654; EC 5.6.2.4]
  rho (CJD35_05830): transcription termination factor Rho [K03628]
  CJD35_14365: MBL fold hydrolase [K12574; EC 3.1.-.-]
  CJD35_01950: molecular chaperone DnaK [K04043]
  groL (CJD35_01165): chaperonin GroEL [K04077; EC 5.6.1.7]
  groL (CJD35_18765): molecular chaperone GroEL [K04077; EC 5.6.1.7]
  CJD35_14095: RNA-binding protein Hfq [K03666]
  CJD35_07520: RNA degradosome polyphosphate kinase [K00937; EC 2.7.4.1]
  CJD35_13820: CCA tRNA nucleotidyltransferase [K00970; EC 2.7.7.19]

Name of this pathway: RNA degradation - Sphingobium xenophagum
KEGG pathway shyd03018
Class: Genetic Information Processing > Folding, sorting and degradation

The correct processing, quality control and turnover of cellular RNA molecules are critical to many aspects in the expression of genetic information. In eukaryotes, two major pathways of mRNA decay exist and both pathways are initiated by poly(A) shortening of the mRNA. In the 5' to 3' pathway, this is followed by decapping which then permits the 5' to 3' exonucleolytic degradation of transcripts. In the 3' to 5' pathway, the exosome, a large multisubunit complex, plays a key role. The exosome exists in archaeal cells, too. In bacteria, endoribonuclease E, a key enzyme involved in RNA decay and processing, organizes a protein complex called degradosome. RNase E or R interacts with the phosphate-dependent exoribonuclease polynucleotide phosphorylase, DEAD-box helicases, and additional factors in the RNA-degrading complex.
